Drug metabolism in Bacteroidetes bacterium oral taxon 272 str F0290
Subsystem of AGORA2 Bacteroidetes bacterium oral taxon 272 str F0290, a genome-scale metabolic model of Bacteroidetes bacterium oral taxon 272 str F0290, version 2.01. It holds 7 reactions and 3 genes.

1. Chloramphenicol Microbiota nitroreduction
   Chloramphenicol + H+ + NADPH <-> H2O + NADP+ + Nitrosochloramphenicol  (cytosol)
   Genes: 575590.3.425.peg

2. Clonazepam Microbiota nitroreduction
   Clonazepam + 3 H+ + 3 NADPH <-> 7-Aminoclonazepam + 2 H2O + 3 NADP+  (cytosol)
   Genes: 575590.3.425.peg

3. Cytidine Deaminase (Gemcitabine)
   Gemcitabine + H2O + H+ -> 2,2-Difluorodeoxyuridine + Ammonium  (cytosol)
   Genes: 575590.3.803.peg

4. Nitrazepam Microbiota nitroreduction
   3 H+ + 3 NADPH + Nitrazepam, Benzalin, Neozepam <-> 7-Amino Nitrozepam + 2 H2O + 3 NADP+  (cytosol)
   Genes: 575590.3.425.peg

5. Pyrimidine-Nucleoside Phosphorylase (Brivudine)
   2 Brivudine + O2 + 2 phosphate -> 2 (E)-5-(2-Bromovinyl)Uracil + 2 alpha-D-Ribose 1-phosphate  (cytosol)
   Genes: 575590.3.600_17.peg

6. Pyrimidine-Nucleoside Phosphorylase (Sorivudine)
   phosphate + Sorivudine -> (E)-5-(2-Bromovinyl)Uracil + alpha-D-Ribose 1-phosphate  (cytosol)
   Genes: 575590.3.600_17.peg

7. NAD(P) transhydrogenase, periplasmatic, EC 1.6.1.1
   2 H+ [periplasm] + NADH [cytosol] + NADP+ [cytosol] -> 2 H+ [cytosol] + NAD+ [cytosol] + NADPH [cytosol]